Organism: Rosistilla carotiformis. Proteins placed by automatic annotation (unreviewed entries).

Member: molybdopterin adenylyltransferase (EC 2.7.7.75). Genes: mog (Poly24_41070, A0A518JXX3)
  molybdopterin + ATP + H(+) = adenylyl-molybdopterin + diphosphate [RHEA:31331]
Member: molybdopterin molybdotransferase (EC 2.10.1.1). Genes: moeA (Poly24_53690, A0A518K1J0)
  adenylyl-molybdopterin + molybdate = Mo-molybdopterin + AMP + H(+) [RHEA:35047]
Member: GTP 3',8-cyclase (EC 4.1.99.22). Genes: moaA (Poly24_05340, A0A518JMR4)
  GTP + AH2 + S-adenosyl-L-methionine = (8S)-3',8-cyclo-7,8-dihydroguanosine 5'-triphosphate + 5'-deoxyadenosine + L-methionine + A + H(+) [RHEA:49576]
Member: cyclic pyranopterin monophosphate synthase (EC 4.6.1.17). Genes: moaC (Poly24_39240, A0A518JXE3)
  (8S)-3',8-cyclo-7,8-dihydroguanosine 5'-triphosphate = cyclic pyranopterin phosphate + diphosphate [RHEA:49580]
Other members. Genes: Poly24_10460 (A0A518JP78)

Pathway: molybdopterin biosynthesis (cofactor biosynthesis) in Rosistilla carotiformis.
